Isopentenyl diphosphate biosynthesis via DXP pathway in Alloprevotella rava F0323

Class: Isoprenoid biosynthesis. Proteins placed by automatic annotation (unreviewed entries).

Sub-pathway: isopentenyl diphosphate from 1-deoxy-D-xylulose 5-phosphate
Step 1 of 6: 1-deoxy-D-xylulose-5-phosphate reductoisomerase (EC 1.1.1.267). Genes: dxr (HMPREF9332_00043, G5G8Z3)
  2-C-methyl-D-erythritol 4-phosphate + NADP(+) = 1-deoxy-D-xylulose 5-phosphate + NADPH + H(+) [RHEA:13717]
Step 3 of 6: 4-(cytidine 5'-diphospho)-2-C-methyl-D-erythritol kinase (EC 2.7.1.148). Genes: ispE (HMPREF9332_00227, G5G9H6)
  4-CDP-2-C-methyl-D-erythritol + ATP = 4-CDP-2-C-methyl-D-erythritol 2-phosphate + ADP + H(+) [RHEA:18437]
Step 4 of 6: 2-C-methyl-D-erythritol 2,4-cyclodiphosphate synthase (EC 4.6.1.12). Genes: ispF (HMPREF9332_00180, G5G9C9)
  4-CDP-2-C-methyl-D-erythritol 2-phosphate = 2-C-methyl-D-erythritol 2,4-cyclic diphosphate + CMP [RHEA:23864]
Step 5 of 6: (E)-4-hydroxy-3-methylbut-2-enyl-diphosphate synthase (flavodoxin) (EC 1.17.7.3); (E)-4-hydroxy-3-methylbut-2-enyl-diphosphate synthase (ferredoxin) (EC 1.17.7.1). Genes: ispG (HMPREF9332_01087, G5GBY6)
  (2E)-4-hydroxy-3-methylbut-2-enyl diphosphate + oxidized [flavodoxin] + H2O + 2 H(+) = 2-C-methyl-D-erythritol 2,4-cyclic diphosphate + reduced [flavodoxin] [RHEA:43604]
  (2E)-4-hydroxy-3-methylbut-2-enyl diphosphate + 2 oxidized [2Fe-2S]-[ferredoxin] + H2O = 2-C-methyl-D-erythritol 2,4-cyclic diphosphate + 2 reduced [2Fe-2S]-[ferredoxin] + H(+) [RHEA:26119]
Step 6 of 6: 4-hydroxy-3-methylbut-2-enyl diphosphate reductase (EC 1.17.7.4). Genes: ispH (HMPREF9332_00711, G5GAW0)
  isopentenyl diphosphate + 2 oxidized [2Fe-2S]-[ferredoxin] + H2O = (2E)-4-hydroxy-3-methylbut-2-enyl diphosphate + 2 reduced [2Fe-2S]-[ferredoxin] + 2 H(+) [RHEA:24488]
  dimethylallyl diphosphate + 2 oxidized [2Fe-2S]-[ferredoxin] + H2O = (2E)-4-hydroxy-3-methylbut-2-enyl diphosphate + 2 reduced [2Fe-2S]-[ferredoxin] + 2 H(+) [RHEA:24825]
